AGORA2 Ochrobactrum anthropi CTS 325, a genome-scale metabolic model of Ochrobactrum anthropi CTS 325: subsystems with one or two reactions
Reactions are grouped by the subsystem they have in other AGORA2 strains.

Biosynthesis of 12-, 14- and 16-membered macrolides
1. 10-deoxymethymycin,reduced ferredoxin:oxygen oxidoreductase (methymycin-forming) (10DMMCNFDOR)
   10-Deoxymethymycin + H+ + NADPH + O2 => H2O + Methymycin + NADP+  (cytoplasm)
   Genes: pobA [WP_010658910.1]
2. 10-deoxymethymycin,reduced ferredoxin:oxygen oxidoreductase (neomethymycin-forming) (DOMFDOR)
   10-Deoxymethymycin + H+ + NADPH + O2 => H2O + NADP+ + Neomethymycin  (cytoplasm)
   Genes: pobA [WP_010658910.1]

Polycyclic aromatic hydrocarbon degradation
1. Salicylate hydroxylase (EC 1.14.13.1) (1H2NPTH)
   1-Hydroxy-2-naphthoate + 2 H+ + NADH + O2 => 1,2-Naphthalenediol + CO2 + H2O + NAD+  (cytoplasm)
   Genes: WP_010661073.1 or Q7K_RS0118915 or Q7K_RS0116440
2. salicylate,NADH:oxygen oxidoreductase (1-hydroxylating, decarboxylating) (SALCACD), EC 1.14.13.1
   H+ + NADH + O2 + Salicylic acid, o-Hydroxybenzoic acid => Catechol + CO2 + H2O + NAD+  (cytoplasm)
   Genes: WP_010661073.1 or Q7K_RS0118915 or Q7K_RS0116440

Toluene degradation
1. (3S)-3-Hydroxyacyl-CoA:NAD+ oxidoreductase (3HACOAOR)
   (Hydroxymethylphenyl)succinyl-CoA + NAD+ <=> Benzoylsuccinyl-CoA + H+ + NADH  (cytoplasm)
   Genes: IR196_RS05555 [WP_010659196.1] or WP_029376202.1 or IR196_RS05630 [WP_010659212.1] or Q7K_RS0109040 or Q7K_RS0122530 or IR196_RS05575 [WP_010659200.1] or Q7K_RS0108980 or Q7K_RS0117920
2. 4-Carboxymethyl-4-methylbut-2-en-1,4-olide methylmutase (CMMBMM)
   4-Methylmuconolactone <=> 3-Methylmuconolactone  (cytoplasm)
   Genes: purE [WP_010661420.1]

Carbon fixation pathways in prokaryotes
1. 3-Hydroxypropionyl-CoA hydro-lyase (3HPCOAHL)
   3-hydroxypropanoyl-CoA(4-) <=> H2O + acryloyl-CoA(4-)  (cytoplasm)
   Genes: IR196_RS21925 [WP_010657631.1] or IR196_RS09825 [WP_010657847.1] or WP_010658348.1 or Q7K_RS0108980 or Q7K_RS0104595 or Q7K_RS0108965 or IR196_RS22715 [WP_010657808.1] or IR196_RS05560 [WP_010659197.1] or IR196_RS18275 [WP_010659614.1] or edd [WP_010659145.1] or Q7K_RS0108695
2. 3-Hydroxypropionyl-CoA Synthatase (3HPCOAS)
   3-hydroxypropanoyl-CoA(4-) + ADP + phosphate <=> 3-hydroxypropionate + ATP + CoA  (cytoplasm)
   Genes: IR196_RS13565 [WP_010661084.1]

Plant polysaccharide degradation
1. UDP-apiose:apigenin 7-O-beta-D-glucoside 2-O-beta-D-apiofuranosyltransferase (ABGAFT)
   Apigenin 7-O-beta-D-glucoside + UDP-apiose <=> Apigenin 7-O-[beta-D-apiosyl-(1->2)-beta-D-glucoside] + H+ + UDP  (cytoplasm)
   Genes: Q7K_RS0113875

Polyketide sugar unit biosynthesis
1. dTDP-3-amino-3,4,6-trideoxy-D-glucose:2-oxoglutarate aminotransferase (ATDOGAT)
   dTDP-3-oxo-4,6-dideoxy-D-glucose + L-glutamate <=> 2-Oxoglutarate + dTDP-3-amino-3,4,6-trideoxy-D-glucose  (cytoplasm)
   Genes: WP_010658215.1

Stilbene, coumarine and lignin synthesis
1. Beta-D-Glucosyl-2-Coumarinate Glucohydrolase (BDG2HCGHD), EC 3.2.1.21
   cis-beta-D-Glucosyl-2-hydroxycinnamate + H2O => cis-2-coumarate + D-glucose + H+  (cytoplasm)
   Genes: Q7K_RS0110795 or IR196_RS18645 [WP_010659542.1]

C5-branched dibasic acid metabolism
1. (3S)-citryl-CoA oxaloacetate-lyase (acetyl-CoA-forming) (CCOAOAAL)
   (3S)-Citryl-CoA <=> Acetyl-CoA + H+ + Oxaloacetate  (cytoplasm)
   Genes: Q7K_RS0116855

Caffeine metabolism
1. Caffeoyl-CoA:quinate O-(hydroxycinnamoyl)transferase (CCOAQNTHCT)
   Caffeoyl-CoA + Quinate <=> Chlorogenate + CoA + H+  (cytoplasm)
   Genes: Q7K_RS0107120
2. Caffeate carboxy-lyase (CFTCL)
   trans-caffeate + H+ <=> 3,4-Dihydroxystyrene + CO2  (cytoplasm)
   Genes: IR196_RS02600 [WP_010658682.1]

Diphthamide synthesis
1. Diphthine:ammonia ligase (ADP-forming) (DAL)
   ATP + Ammonium + Peptide diphthine <=> ADP + H+ + Peptide diphthamide + phosphate  (cytoplasm)
   Genes: IR196_RS15755 [WP_010660043.1]

Nicotine degradation
1. 2,6-dihydroxypseudooxynicotine hydrolase (DHPONHL)
   2,6-Dihydroxypseudooxynicotine + H2O <=> 2,6-Dihydroxypyridine + 4-Methylaminobutyrate + H+  (cytoplasm)
   Genes: Q7K_RS0112445 or Q7K_RS0112375

Vitamin C metabolism
1. 2, 3-Dioxo-L-Gulonate Decarboxylase (L-Lyxonate-Forming) (DOGULND1), EC 4.1.1.-
   (4R,5S)-4,5,6-trihydroxy-2,3-dioxohexanoate + H2O => CO2 + L-lyxonate  (cytoplasm)
   Genes: IR196_RS02600 [WP_010658682.1]
2. 2, 3-Dioxo-L-Gulonate Decarboxylase (L-Xylonate-Forming) (DOGULND2), EC 4.1.1.-
   (4R,5S)-4,5,6-trihydroxy-2,3-dioxohexanoate + H2O => CO2 + L-xylonate  (cytoplasm)
   Genes: IR196_RS02600 [WP_010658682.1]

tRNA Charging
1. Glutamyl-tRNA synthetase (GLUTRS), EC 6.1.1.17
   ATP + L-glutamate + tRNA (Glu) => AMP + L-Glutamyl-tRNA(Glu) + Diphosphate  (cytoplasm)
   Genes: Q7K_RS0113215

Biosynthesis of siderophore group nonribosomal peptides
1. isochorismatase (ICHORT), EC 3.3.2.1
   H2O + Isochorismate => 2,3-Dihydro-2,3-dihydroxybenzoate + Pyruvate  (cytoplasm)
   Genes: Q7K_RS0115335

Histone phosphorylation
1. [Protein]-L-serine epimerase (LSERE)
   Protein serine <=> [Protein]-D-serine  (cytoplasm)
   Genes: Q7K_RS0112980 or Q7K_RS0101050 or murI [WP_010659943.1]

Limonene and pinene degradation
1. cis-2-Methyl-5-isopropylhexa-2,5-dienal dehydrogenase (MIPHDDH)
   cis-2-Methyl-5-isopropylhexa-2,5-dienal + H2O + NAD+ <=> cis-2-Methyl-5-isopropylhexa-2,5-dienoic acid + 2 H+ + NADH  (cytoplasm)
   Genes: Q7K_RS0105335 or IR196_RS01635 [WP_010658488.1]
2. trans-2-Methyl-5-isopropylhexa-2,5-dienal dehydrogenase (TMIPHDH)
   H2O + NAD+ + trans-2-Methyl-5-isopropylhexa-2,5-dienal <=> 2 H+ + NADH + trans-2-Methyl-5-isopropylhexa-2,5-dienoic acid  (cytoplasm)
   Genes: Q7K_RS0105335 or IR196_RS01635 [WP_010658488.1]

Primary amine metabolism
1. N-Methyl-2-oxoglutaramate methylamidohydrolase (MOGMAH)
   H2O + N-Methyl-2-oxoglutaramate <=> 2-Oxoglutarate + methylammonium  (cytoplasm)
   Genes: WP_010661580.1 or IR196_RS13585 [WP_010661088.1] or IR196_RS01725 [WP_036563440.1] or Q7K_RS0116935 or IR196_RS19500 [WP_010659371.1] or WP_010660693.1 or IR196_RS09440 [WP_010660496.1]

Chloroalkane and chloroalkene degradation
1. 3-oxopropanoate synthase (MSAS), EC 4.1.1.-
   Acetaldehyde + CO2 => H+ + 3-oxopropanoate  (cytoplasm)
   Genes: IR196_RS02600 [WP_010658682.1]

Oxalate metabolism
1. Oxalate:CoA ligase (AMP-forming) (OXACOAL), EC 6.2.1.8
   ATP + CoA + H+ + oxalate(2-) <=> AMP + oxalyl-CoA + Diphosphate  (cytoplasm)
   Genes: Q7K_RS0112420

Oxidative phosphorylation
1. Inorganic Diphosphatase (PPA), EC 3.6.1.1
   H2O + Diphosphate => H+ + 2 phosphate  (cytoplasm)
   Genes: Q7K_RS0120495 or ppa [WP_010657539.1] or Q7K_RS0100290

Bile acid synthesis
1. Palmitoyl Coenzyme A Hydrolase (RE1834C)
   choloyl-CoA(4-) + H2O => Cholate + CoA + H+  (cytoplasm)
   Genes: IR196_RS13565 [WP_010661084.1]
2. Alcohol Dehydrogenase Bile Acid Biosynthesis (r0739)
   NAD+ + 5beta-cholestane-3alpha,7alpha,26-triol <=> H+ + NADH + 3alpha,7alpha-dihydroxy-5beta-cholestan-26-al  (cytoplasm)
   Genes: Q7K_RS0108290 or WP_010660907.1 or IR196_RS19275 [WP_010659414.1] or Q7K_RS0119720 or Q7K_RS0102955 or Q7K_RS0106910 or WP_010658442.1 or Q7K_RS0118045 or IR196_RS04560 [WP_010659068.1]

Lipoate metabolism
1. RE1944 (RE1944C), EC 2.3.1.65
   ATP + Lipoate <=> lipoyl-AMP(1-) + Diphosphate  (cytoplasm)
   Genes: Q7K_RS0114185

Isoquinoline alkaloid biosynthesis
1. (R)-reticuline:NADP+ oxidoreductase (RTCLNOR)
   1,2-Dehydroreticulinium + NADPH <=> NADP+ + (R)-Reticuline  (cytoplasm)
   Genes: WP_010660097.1
2. S-Adenosyl-L-methionine:unsaturated-phospholipid methyltransferase (SALMMT)
   S-Adenosyl-L-methionine + Phospholipid olefinic fatty acid <=> S-Adenosyl-L-homocysteine + H+ + Phospholipid methylene fatty acid  (cytoplasm)
   Genes: Q7K_RS0105605

Carbon fixation in photosynthetic organisms
1. Sedoheptulose 1,7-bisphosphate 1-phosphohydrolase (S17BPH)
   H2O + Sedoheptulose 1,7-bisphosphate => phosphate + Sedoheptulose 7-phosphate  (cytoplasm)
   Genes: IR196_RS04710 [WP_010659099.1] or hisN [WP_010660657.1]

Taurine and hypotaurine metabolism
1. Hypotaurine:NAD+ Oxidoreductase (r0381)
   H2O + Hypotaurine + NAD+ <=> H+ + NADH + Taurine  (cytoplasm)
   Genes: WP_010660040.1
2. L-arginine:taurine amidinotransferase (TAUAT)
   L-arginine + Taurine <=> Ornithine + Taurocyamine  (cytoplasm)
   Genes: fsa [WP_010661472.1] or Q7K_RS0121115

CoA catabolism
1. ATP:Pantothenate 4-Phosphotransferase (r0679), EC 2.7.1.33
   N-[(R)-pantothenoyl]-L-cysteinate + ATP <=> N-((R)-4-Phosphopantothenoyl)-L-cysteine + ADP + H+  (cytoplasm)
   Genes: Q7K_RS0101005